One subsystem of Path2Models BMID000000141993, a genome-scale metabolic model of Rhodococcus opacus (strain B4): 63 reactions and 84 genes.
The model assigns no subsystems; reactions are grouped by the KEGG pathway of their KEGG reaction, so a group may be only a fragment of its pathway. Arrows are two-way because the pipeline did not curate directions.

1. ATP:UMP phosphotransferase, EC 2.7.4.14, 2.7.4.22, 2.7.4.25, 2.7.4.4
   UDP + ADP <-> ATP + UMP(2-)  (intracellular)
   Genes: ROP_66140 or ROP_06580 or MetaCyc_GH0Q_659_MONOMER or MetaCyc_GH0Q_6664_MONOMER

2. UMP:diphosphate phospho-alpha-D-ribosyltransferase, EC 2.4.2.9
   uracil + 5-phosphoribosyl diphosphate <-> diphosphate(3-) + UMP(2-)  (intracellular)
   Genes: ROP_03870 or ROP_63160 or ROP_69280 or MetaCyc_GH0Q_386_MONOMER or MetaCyc_GH0Q_6362_MONOMER or MetaCyc_GH0Q_6984_MONOMER

3. Orotidine-5'-phosphate:diphosphate phospho-alpha-D-ribosyl-transferase, EC 2.4.2.10
   orotate + 5-phosphoribosyl diphosphate <-> diphosphate(3-) + orotidine 5'-phosphate(3-)  (intracellular)
   Genes: ROP_55920 or MetaCyc_GH0Q_5635_MONOMER

4. orotidine-5'-phosphate carboxy-lyase (UMP-forming), EC 4.1.1.23
   H(+) + orotidine 5'-phosphate(3-) <-> CO(2) + UMP(2-)  (intracellular)
   Genes: ROP_69340 or MetaCyc_GH0Q_6990_MONOMER

5. N-Carbamoyl-beta-alanine amidohydrolase, EC 3.5.1.6
   2 H(+) + H2O + N-carbamoyl-beta-alaninate <-> CO(2) + beta-alanine zwitterion + NH4(+)  (intracellular)

6. CTP aminohydrolase, EC 3.5.4.13
   H(+) + H2O + CTP(3-) <-> UTP (3-) + NH4(+)  (intracellular)
   Genes: ROP_54420

7. UTP:ammonia ligase (ADP-forming), EC 6.3.4.2
   2 H(+) + CTP(3-) + ADP + phosphate <-> UTP (3-) + NH4(+) + ATP  (intracellular)
   Genes: ROP_06640

8. Cytidine aminohydrolase, EC 3.5.4.5
   H(+) + H2O + cytidine <-> NH4(+) + uridine  (intracellular)
   Genes: ROP_63080 or MetaCyc_GH0Q_6354_MONOMER

9. Cytosine aminohydrolase, EC 3.5.4.1
   H(+) + H2O + cytosine <-> NH4(+) + uracil  (intracellular)
   Genes: ROP_52050 or MetaCyc_GH0Q_5248_MONOMER

10. dCTP aminohydrolase, EC 3.5.4.13, 3.5.4.14
   H(+) + H2O + dCTP(3-) <-> NH4(+) + dUTP(3-)  (intracellular)
   Genes: ROP_54420 or MetaCyc_GH0Q_5486_MONOMER

11. dUTP nucleotidohydrolase, EC 3.6.1.19, 3.6.1.23
   H2O + dUTP(3-) <-> H(+) + diphosphate(3-) + dUMP  (intracellular)
   Genes: ROP_68140 or ROP_11400 or ROP_58250 or MetaCyc_GH0Q_6864_MONOMER

12. 5,10-methylenetetrahydrofolate,NADPH:dUMP C-methyltransferase, EC 2.1.1.148
   H(+) + (6R)-5,10-methylenetetrahydrofolate + dUMP + NADPH <-> dTMP + NADP(+) + (6S)-5,6,7,8-tetrahydrofolate  (intracellular)
   Genes: ROP_67320 or MetaCyc_GH0Q_6782_MONOMER

13. 5,10-Methylenetetrahydrofolate:dUMP C-methyltransferase, EC 2.1.1.45
   (6R)-5,10-methylenetetrahydrofolate + dUMP <-> dTMP + dihydrofolate(2-)  (intracellular)
   Genes: ROP_19620 or MetaCyc_GH0Q_1986_MONOMER

14. ATP:dTMP phosphotransferase, EC 2.7.4.12, 2.7.4.9
   dTDP + ADP <-> dTMP + ATP  (intracellular)
   Genes: ROP_63840 or MetaCyc_GH0Q_6430_MONOMER

15. ATP:thymidine 5'-phosphotransferase, EC 2.7.1.21
   H(+) + dTMP + ADP <-> ATP + thymidine  (intracellular)

16. thymidine:phosphate deoxy-alpha-D-ribosyltransferase, EC 2.4.2.2, 2.4.2.4
   thymidine + phosphate <-> thymine + 2-deoxy-alpha-D-ribose 1-phosphate(2-)  (intracellular)
   Genes: ROP_63090 or MetaCyc_GH0Q_6355_MONOMER

17. deoxyuridine:orthophosphate 2-deoxy-D-ribosyltransferase, EC 2.4.2.1, 2.4.2.2, 2.4.2.23, 2.4.2.4
   2'-deoxyuridine + phosphate <-> uracil + 2-deoxy-alpha-D-ribose 1-phosphate(2-)  (intracellular)
   Genes: ROP_63180 or ROP_63090 or MetaCyc_GH0Q_6355_MONOMER

18. uracil,FMNH2:oxygen oxidoreductase (uracil hydroxylating, ring-opening), EC 1.14.99.46
   H(+) + (Z)-3-ureidoacrylate peracid + flavin mononucleotide <-> uracil + FMNH2 + dioxygen  (intracellular)
   Genes: ROP_14560

19. uracil:acceptor oxidoreductase, EC 1.17.99.4
   2 H(+) + AH2 + barbiturate <-> uracil + H2O + an oxidized electron acceptor  (intracellular)

20. Uridine:phosphate alpha-D-ribosyltransferase, EC 2.4.2.2, 2.4.2.3
   uridine + phosphate <-> uracil + alpha-D-ribose 1-phosphate(2-)  (intracellular)
   Genes: MetaCyc_GH0Q_6355_MONOMER

21. 5,6-Dihydrouracil:NADP+ oxidoreductase, EC 1.3.1.1, 1.3.1.2
   H(+) + uracil + NADPH <-> NADP(+) + 5,6-dihydrouracil  (intracellular)

22. 5,6-Dihydrouracil amidohydrolase, EC 3.5.2.2
   H2O + 5,6-dihydrouracil <-> H(+) + N-carbamoyl-beta-alaninate  (intracellular)
   Genes: MetaCyc_GH0Q_3305_MONOMER or MetaCyc_GH0Q_3306_MONOMER or MetaCyc_GH0Q_3459_MONOMER or MetaCyc_GH0Q_3460_MONOMER

23. NADPH:oxidized-thioredoxin oxidoreductase, EC 1.6.4.5, 1.8.1.9
   H(+) + thioredoxin disulfide + NADPH <-> thioredoxin + NADP(+)  (intracellular)
   Genes: ROP_34700 or ROP_38820 or ROP_pROB01_04050 or MetaCyc_GH0Q_3494_MONOMER or MetaCyc_GH0Q_3910_MONOMER

24. 3-hydroxypropionate:NADP+ oxidoreductase, EC 1.1.1.-, 1.1.1.298
   H(+) + 3-oxopropanoate + NADPH <-> NADP(+) + 3-hydroxypropanoate  (intracellular)
   Genes: ROP_36530

25. 5,6-Dihydrothymine:NADP+ oxidoreductase, EC 1.3.1.2
   H(+) + thymine + NADPH <-> NADP(+) + 5,6-dihydrothymine  (intracellular)

26. 5,6-Dihydrothymine amidohydrolase, EC 3.5.2.2
   H2O + 5,6-dihydrothymine <-> H(+) + 3-ureido-isobutyrate  (intracellular)
   Genes: MetaCyc_GH0Q_3305_MONOMER or MetaCyc_GH0Q_3306_MONOMER or MetaCyc_GH0Q_3459_MONOMER or MetaCyc_GH0Q_3460_MONOMER

27. 2'-Deoxyuridine 5'-diphosphate:oxidized-thioredoxin 2'-oxidoreductase, EC 1.17.4.1
   thioredoxin + UDP <-> thioredoxin disulfide + H2O + dUDP  (intracellular)
   Genes: ROP_62760 or ROP_64940 or ROP_64950 or ROP_pROB01_04060 or MetaCyc_GH0Q_6542_MONOMER or MetaCyc_GH0Q_6543_MONOMER

28. ATP:dUDP phosphotransferase, EC 2.7.4.6
   H(+) + ATP + dUDP <-> dUTP(3-) + ADP  (intracellular)
   Genes: ROP_10370 or MetaCyc_GH0Q_1046_MONOMER

29. ATP:dUMP phosphotransferase, EC 2.7.4.14, 2.7.4.22, 2.7.4.25, 2.7.4.4, 2.7.4.9, 2.7.4.-
   dUDP + ADP <-> dUMP + ATP  (intracellular)
   Genes: ROP_63840

30. 2'-Deoxycytidine diphosphate:oxidized-thioredoxin 2'-oxidoreductase, EC 1.17.4.1
   thioredoxin + CDP <-> thioredoxin disulfide + H2O + dCDP  (intracellular)
   Genes: ROP_62760 or ROP_64940 or ROP_64950 or ROP_pROB01_04060 or MetaCyc_GH0Q_7714_MONOMER or MetaCyc_GH0Q_6322_MONOMER

31. ATP:dCDP phosphotransferase, EC 2.7.4.6
   H(+) + ATP + dCDP <-> dCTP(3-) + ADP  (intracellular)
   Genes: ROP_10370 or MetaCyc_GH0Q_1046_MONOMER

32. Deoxycytidine triphosphate:DNA deoxynucleotidyltransferase (DNA-directed), EC 2.7.7.7
   diphosphate(3-) + DNA <-> dCTP(3-) + DNA  (intracellular)
   Genes: ROP_07190 or ROP_07970 or ROP_08540 or ROP_10060 or ROP_20430 or ROP_34840 or ROP_41260 or ROP_42640 or ROP_51650 or ROP_pROB01_00770 or ROP_pROB01_05280

33. deoxythymidine triphosphate:DNA deoxynucleotidyltransferase (DNA-directed), EC 2.7.7.7
   diphosphate(3-) + DNA <-> dTTP(3-) + DNA  (intracellular)
   Genes: ROP_07190 or ROP_07970 or ROP_08540 or ROP_10060 or ROP_20430 or ROP_34840 or ROP_41260 or ROP_42640 or ROP_51650 or ROP_pROB01_00770 or ROP_pROB01_05280

34. ATP:dTDP phosphotransferase, EC 2.7.4.6
   H(+) + dTDP + ATP <-> dTTP(3-) + ADP  (intracellular)
   Genes: ROP_10370 or MetaCyc_GH0Q_1046_MONOMER

35. ATP:dCMP phosphotransferase, EC 2.7.4.14, 2.7.4.25, 2.7.4.-
   dCDP + ADP <-> dCMP(2-) + ATP  (intracellular)
   Genes: ROP_06580 or MetaCyc_GH0Q_659_MONOMER

36. dCDP nucleotidohydrolase, EC 3.6.1.12, 3.6.1.15, 3.6.1.19, 3.6.1.6, 3.6.1.9
   H2O + dCDP <-> H(+) + dCMP(2-) + phosphate  (intracellular)
   Genes: ROP_06580

37. 5-Methylcytosine aminohydrolase, EC 3.5.4.1
   H(+) + H2O + 5-methylcytosine <-> NH4(+) + thymine  (intracellular)
   Genes: ROP_52050

38. Deoxycytidine aminohydrolase, EC 3.5.4.14, 3.5.4.5
   H(+) + H2O + 2'-deoxycytidine <-> NH4(+) + 2'-deoxyuridine  (intracellular)
   Genes: ROP_63080

39. UTP:RNA uridylyltransferase, EC 2.7.7.48, 2.7.7.52, 2.7.7.6
   diphosphate(3-) + A 3'-phosphopolynucleotide <-> UTP (3-) + A 3'-phosphopolynucleotide  (intracellular)
   Genes: ROP_16390 or ROP_16400 or ROP_62150 or ROP_69370

40. polyribonucleotide:phosphate uridylyltransferase, EC 2.7.7.8
   UDP + A 3'-phosphopolynucleotide <-> A 3'-phosphopolynucleotide + phosphate  (intracellular)
   Genes: ROP_66940

41. CTP:RNA cytidylyltransferase (DNA-directed), EC 2.7.7.48, 2.7.7.6
   A 3'-phosphopolynucleotide + CTP(3-) <-> diphosphate(3-) + A 3'-phosphopolynucleotide  (intracellular)
   Genes: ROP_16390 or ROP_16400 or ROP_62150 or ROP_69370

42. polyribonucleotide:phosphate cytidylyltransferase, EC 2.7.7.8
   CDP + A 3'-phosphopolynucleotide <-> A 3'-phosphopolynucleotide + phosphate  (intracellular)
   Genes: ROP_66940

43. Uridine triphosphate pyrophosphohydrolase, EC 3.1.3.31, 3.1.4.1, 3.6.1.19, 3.6.1.23, 3.6.1.8, 3.6.1.9
   H(+) + diphosphate(3-) + UMP(2-) <-> UTP (3-) + H2O  (intracellular)
   Genes: ROP_11400 or ROP_58250

44. ATP:UDP phosphotransferase, EC 2.7.4.6
   H(+) + UDP + ATP <-> UTP (3-) + ADP  (intracellular)
   Genes: ROP_10370

45. UTP:L-glutamine amido-ligase (ADP-forming), EC 6.3.4.2
   2 H(+) + CTP(3-) + ADP + L-glutamate + phosphate <-> UTP (3-) + H2O + ATP + L-glutamine zwitterion  (intracellular)
   Genes: ROP_06640 or MetaCyc_GH0Q_665_MONOMER

46. hydrogen-carbonate:L-glutamine amido-ligase (ADP-forming, carbamate-phosphorylating), EC 6.3.5.5
   H2O + 2 ATP + L-glutamine zwitterion + bicarbonate <-> 2 H(+) + carbamoyl phosphate(2-) + 2 ADP + L-glutamate + phosphate  (intracellular)
   Genes: ROP_69320 or ROP_69330 or MetaCyc_GH0Q_6988_MONOMER or MetaCyc_GH0Q_6989_MONOMER

47. carbamoyl-phosphate:L-aspartate carbamoyltransferase, EC 2.1.3.2
   H(+) + N-carbamoyl-L-aspartate(2-) + phosphate <-> carbamoyl phosphate(2-) + L-aspartate(1-)  (intracellular)
   Genes: ROP_69290 or MetaCyc_GH0Q_6985_MONOMER

48. UTP phosphohydrolase, EC 3.1.3.31, 3.1.3.8, 3.6.1.15, 3.6.1.28, 3.6.1.3, 3.6.1.39, 3.6.1.5, 3.6.1.6, 3.6.1.9, 3.6.3.44, 3.6.4.1, 3.6.4.12, 3.6.4.13, 3.6.4.2, 3.6.4.8, 3.6.4.9
   H(+) + H(+) + UDP + phosphate <-> UTP (3-) + H2O  (intracellular)
   Genes: MetaCyc_GH0Q_1155_MONOMER

49. GTP:uridine 5'-phosphotransferase, EC 2.7.1.48
   H(+) + uridine + GTP <-> H(+) + GDP(2-) + UMP(2-)  (intracellular)

50. GTP:cytidine 5'-phosphotransferase, EC 2.7.1.-, 2.7.1.48
   H(+) + cytidine + GTP <-> H(+) + GDP(2-) + CMP  (intracellular)

51. ATP:uridine 5'-phosphotransferase, EC 2.7.1.48
   H(+) + ADP + UMP(2-) <-> uridine + ATP  (intracellular)

52. UDP phosphohydrolase, EC 3.1.3.31, 3.6.1.15, 3.6.1.22, 3.6.1.42, 3.6.1.5, 3.6.1.6, 3.6.1.9, 3.6.4.9
   UDP + H2O <-> H(+) + UMP(2-) + phosphate  (intracellular)

53. (S)-dihydroorotate:fumarate oxidoreductase, EC 1.3.98.1
   orotate + succinate(2-) <-> (S)-dihydroorotate + fumarate(2-)  (intracellular)
   Genes: ROP_06260 or MetaCyc_GH0Q_625_MONOMER

54. (S)-dihydroorotate amidohydrolase, EC 3.5.2.3
   H2O + (S)-dihydroorotate <-> H(+) + N-carbamoyl-L-aspartate(2-)  (intracellular)
   Genes: ROP_69300 or MetaCyc_GH0Q_6986_MONOMER

55. (S)-dihydroorotate:quinone oxidoreductase, EC 1.3.5.2
   orotate + a quinol <-> a quinone + (S)-dihydroorotate  (intracellular)
   Genes: ROP_06260

56. (S)-dihydroorotate:NAD+ oxidoreductase, EC 1.3.1.14, 1.3.3.2, 1.3.99.11
   H(+) + NADH(2-) + orotate <-> (S)-dihydroorotate + NAD(+)  (intracellular)
   Genes: ROP_06260 or MetaCyc_GH0Q_625_MONOMER

57. Barbiturate amidohydrolase, EC 3.5.2.1
   H(+) + H2O + barbiturate <-> 3-oxo-3-ureidopropanoate  (intracellular)
   Genes: MetaCyc_GH0Q_2825_MONOMER

58. 3-oxo-3-ureidopropanoate amidohydrolase (urea- and malonate-forming), EC 3.5.1.95
   H(+) + urea + malonate(2-) <-> 3-oxo-3-ureidopropanoate + H2O  (intracellular)

59. ATP:cytidine 5'-phosphotransferase, EC 2.7.1.-, 2.7.1.48, 2.7.1.76
   H(+) + CMP + ADP <-> ATP + cytidine  (intracellular)

60. ATP:CDP phosphotransferase, EC 2.7.4.3, 2.7.4.6
   H(+) + CDP + ATP <-> CTP(3-) + ADP  (intracellular)
   Genes: ROP_10370 or MetaCyc_GH0Q_1046_MONOMER

61. CTP phosphohydrolase, EC 3.1.3.2, 3.1.3.8, 3.1.4.16, 3.1.4.37, 3.6.1.15, 3.6.1.28, 3.6.1.3, 3.6.1.5, 3.6.1.6, 3.6.1.9, 3.6.3.44, 3.6.4.1, 3.6.4.12, 3.6.4.13, 3.6.4.2, 3.6.4.8, 3.6.4.9
   H2O + CTP(3-) <-> H(+) + CDP + phosphate  (intracellular)
   Genes: MetaCyc_GH0Q_1155_MONOMER

62. ATP:CMP phosphotransferase, EC 2.7.4.14, 2.7.4.25, 2.7.4.3
   CDP + ADP <-> ATP + CMP  (intracellular)
   Genes: ROP_06580 or MetaCyc_GH0Q_659_MONOMER

63. CDP phosphohydrolase, EC 3.1.3.2, 3.1.3.31, 3.1.4.16, 3.1.4.37, 3.6.1.15, 3.6.1.5, 3.6.1.6, 3.6.1.9, 3.6.4.9
   H2O + CDP <-> H(+) + CMP + phosphate  (intracellular)

Genes: ROP_62760, ROP_64940, ROP_64950, ROP_pROB01_04060, MetaCyc_GH0Q_6542_MONOMER, MetaCyc_GH0Q_6543_MONOMER, ROP_66140, ROP_06580, MetaCyc_GH0Q_659_MONOMER, MetaCyc_GH0Q_6664_MONOMER, ROP_67320, MetaCyc_GH0Q_6782_MONOMER, ROP_69320, ROP_69330, MetaCyc_GH0Q_6988_MONOMER, MetaCyc_GH0Q_6989_MONOMER, ROP_69290, MetaCyc_GH0Q_6985_MONOMER, ROP_69300, MetaCyc_GH0Q_6986_MONOMER, ROP_06260, MetaCyc_GH0Q_625_MONOMER, ROP_55920, MetaCyc_GH0Q_5635_MONOMER, ROP_66940, ROP_16390, ROP_16400, ROP_62150, ROP_69370, ROP_10370, ROP_54420, ROP_06640, MetaCyc_GH0Q_665_MONOMER, ROP_03870, ROP_63160, ROP_69280, MetaCyc_GH0Q_386_MONOMER, MetaCyc_GH0Q_6362_MONOMER, MetaCyc_GH0Q_6984_MONOMER, MetaCyc_GH0Q_1046_MONOMER, ROP_63080, MetaCyc_GH0Q_6354_MONOMER, ROP_52050, MetaCyc_GH0Q_5248_MONOMER, ROP_34700, ROP_38820, ROP_pROB01_04050, MetaCyc_GH0Q_3494_MONOMER, MetaCyc_GH0Q_3910_MONOMER, MetaCyc_GH0Q_7714_MONOMER, MetaCyc_GH0Q_6322_MONOMER, MetaCyc_GH0Q_5486_MONOMER, ROP_07190, ROP_07970, ROP_08540, ROP_10060, ROP_20430, ROP_34840, ROP_41260, ROP_42640, ROP_51650, ROP_pROB01_00770, ROP_pROB01_05280, ROP_68140, ROP_11400, ROP_58250, MetaCyc_GH0Q_6864_MONOMER, ROP_63840, ROP_63180, ROP_63090, MetaCyc_GH0Q_6355_MONOMER, ROP_19620, MetaCyc_GH0Q_1986_MONOMER, MetaCyc_GH0Q_6430_MONOMER, ROP_69340, MetaCyc_GH0Q_6990_MONOMER, ROP_14560, ROP_36530, MetaCyc_GH0Q_2825_MONOMER, MetaCyc_GH0Q_3305_MONOMER, MetaCyc_GH0Q_3306_MONOMER, MetaCyc_GH0Q_3459_MONOMER, MetaCyc_GH0Q_3460_MONOMER, MetaCyc_GH0Q_1155_MONOMER

Subsystem: Pyrimidine metabolism